AGORA2 Clostridium stercorarium subsp stercorarium DSM 8532: Thiamine metabolism
Organism: Clostridium stercorarium subsp stercorarium DSM 8532
8 reactions and 9 genes.

1. 4-amino-5-hydroxymethyl-2-methylpyrimidine synthetase
   5-amino-1-(5-phospho-D-ribosyl)imidazole + H2O -> 4-Amino-5-hydroxymethyl-2-methylpyrimidine + glycolaldehyde + 0.5 O2 + phosphate  (cytosol)
   Genes: CLST_RS10905

2. hydroxymethylpyrimidine kinase (ATP), EC 2.7.1.49
   4-Amino-5-hydroxymethyl-2-methylpyrimidine + ATP -> 4-Amino-2-methyl-5-phosphomethylpyrimidine + ADP + H+  (cytosol)
   Genes: CLST_RS08595 or CLST_RS08600

3. phosphomethylpyrimidine kinase, EC 2.7.4.7
   4-Amino-2-methyl-5-phosphomethylpyrimidine + ATP -> 2-Methyl-4-amino-5-hydroxymethylpyrimidine diphosphate + ADP  (cytosol)
   Genes: CLST_RS08600 or CLST_RS08595

4. thiamine-phosphate diphosphorylase, EC 2.5.1.3
   2-Methyl-4-amino-5-hydroxymethylpyrimidine diphosphate + 4-Methyl-5-(2-phosphoethyl)-thiazole + H+ -> Diphosphate + Thiamin monophosphate  (cytosol)
   Genes: CLST_RS08610

5. 4-amino-2-methyl-5-phosphomethylpyrimidine synthetase
   5-amino-1-(5-phospho-D-ribosyl)imidazole + H2O + NAD+ -> 4-Amino-2-methyl-5-phosphomethylpyrimidine + 2 Formate + 3 H+ + NADH  (cytosol)

6. hydroxyethylthiazole kinase, EC 2.7.1.50
   4-Methyl-5-(2-hydroxyethyl)-thiazole + ATP -> 4-Methyl-5-(2-phosphoethyl)-thiazole + ADP + H+  (cytosol)
   Genes: CLST_RS08615

7. thiazole phosphate synthesis
   ATP + L-cysteine + 1-deoxy-D-xylulose 5-phosphate + L-tyrosine -> 4-Hydroxy-benzyl alcohol + 4-Methyl-5-(2-phosphoethyl)-thiazole + L-alanine + AMP + CO2 + H2O + H+ + Diphosphate  (cytosol)
   Genes: unknown genes and (CLST_RS04320 or CLST_RS06340 or CLST_RS11085) and unknown gene

8. Thiamin Pyrophosphokinase (Ec 2.7.6.2)
   ATP + Thiamin -> AMP + H+ + Thiamine diphosphate  (cytosol)
   Genes: CLST_RS09610